A KEGG organism pathway
Organism: Agromyces archimandritae (Prokaryotes > Bacteria > Actinomycetota > Agromyces)
Derived from the reference map by orthology, which does not show that the pathway is active here.

## Genes
- secY (G127AT_04455): preprotein translocase subunit SecY [K03076]
- secE (G127AT_10175): preprotein translocase subunit SecE [K03073]
- secG (G127AT_15650): preprotein translocase subunit SecG [K03075]
- secD (G127AT_15310): protein translocase subunit SecD [K03072]
- secF (G127AT_15315): protein translocase subunit SecF [K03074]
- yajC (G127AT_15305): preprotein translocase subunit YajC [K03210]
- G127AT_04780: YidC/Oxa1 family membrane protein insertase [K03217]
- yidC (G127AT_07775): membrane protein insertase YidC [K03217]
- secA (G127AT_03075): preprotein translocase subunit SecA [K03070; EC 7.4.2.8]
- ffh (G127AT_14555): signal recognition particle protein [K03106; EC 3.6.5.4]
- ffs (G127AT_11235): signal recognition particle sRNA small type [K01983]
- ftsY (G127AT_14535): signal recognition particle-docking protein FtsY [K03110]
- tatA (G127AT_00335): twin-arginine translocase TatA/TatE family subunit [K03116]
- G127AT_13400: twin-arginine translocase TatA/TatE family subunit [K03117]
- tatC (G127AT_00340): twin-arginine translocase subunit TatC [K03118]
- lepB (G127AT_14665): signal peptidase I [K03100; EC 3.4.21.89]
- lspA (G127AT_01135): signal peptidase II [K03101; EC 3.4.23.36]
- G127AT_09025: signal peptidase I [K13280; EC 3.4.21.89]
- G127AT_07975: signal peptidase I [K13280; EC 3.4.21.89]

The pathway described above: Protein export - Agromyces archimandritae
KEGG pathway aarc03060
Class: Genetic Information Processing > Folding, sorting and degradation

The protein export is the active transport of proteins from the cytoplasm to the exterior of the cell, or to the periplasmic compartment in Gram-negative bacteria. The sec dependent pathway is the general protein export system that transports newly synthesized proteins into or across the cell membrane. The translocation channel is formed from a conserved trimeric membrane protein complex, called the Sec61/SecY complex. The twin-arginine translocation (Tat) pathway is another protein transport system that transports folded proteins in bacteria, archaea, and chloroplasts. Many Tat systems comprise three functionally different membrane proteins, TatA, TatB, and TatC, but TatA and TatE seem to have overlapping functions, with TatA having by far the more important role.
